Organism: Pseudomonas poae. Proteins placed by automatic annotation (unreviewed entries).

Sub-pathway: 2-oxobutanoate from L-threonine
Step 1 of 1: threonine ammonia-lyase (EC 4.3.1.19). Genes: ilvA (CQZ99_13505, A0A2S9ESG5)
  L-threonine = 2-oxobutanoate + NH4(+) [RHEA:22108]

Sub-pathway: L-isoleucine from 2-oxobutanoate
Step 1 of 4: acetolactate synthase (EC 2.2.1.6). Genes: CQZ99_22385 (A0A2S9EDB2)
  2 pyruvate + H(+) = (2S)-2-acetolactate + CO2 [RHEA:25249]
Step 2 of 4: ketol-acid reductoisomerase (NADP(+)) (EC 1.1.1.86); ketol-acid reductoisomerase [NAD(P)(+)] (EC 1.1.1.383). Genes: ilvC (CQZ99_22395, A0A2S9ED96)
  (2R)-2,3-dihydroxy-3-methylbutanoate + NADP(+) = (2S)-2-acetolactate + NADPH + H(+) [RHEA:22068]
  (2R,3R)-2,3-dihydroxy-3-methylpentanoate + NADP(+) = (S)-2-ethyl-2-hydroxy-3-oxobutanoate + NADPH + H(+) [RHEA:13493]
Step 3 of 4: dihydroxy-acid dehydratase (EC 4.2.1.9). Genes: ilvD (CQZ99_13380, A0A2S9ESE2)
  (2R,3R)-2,3-dihydroxy-3-methylpentanoate = (S)-3-methyl-2-oxopentanoate + H2O [RHEA:27694]
  (2R)-2,3-dihydroxy-3-methylbutanoate = 3-methyl-2-oxobutanoate + H2O [RHEA:24809]
Step 4 of 4: branched-chain-amino-acid transaminase (EC 2.6.1.42). Genes: CQZ99_05530 (A0A2S9EXL4)
  L-isoleucine + 2-oxoglutarate = (S)-3-methyl-2-oxopentanoate + L-glutamate [RHEA:24801]
  L-leucine + 2-oxoglutarate = 4-methyl-2-oxopentanoate + L-glutamate [RHEA:18321]
  L-valine + 2-oxoglutarate = 3-methyl-2-oxobutanoate + L-glutamate [RHEA:24813]

Not placed at a step:
Other members. Genes: CQZ99_22390 (A0A2S9ED71)

Pathway: L-isoleucine biosynthesis (amino-acid biosynthesis) in Pseudomonas poae.
